Tetrahydrofolate interconversion in Yersinia enterocolitica subsp. palearctica Y11

Class: One-carbon metabolism. Proteins placed by automatic annotation (unreviewed entries).

Member: glycine hydroxymethyltransferase (EC 2.1.2.1). Genes: glyA (Y11_42631, A0A0H3NXN5)
  (6R)-5,10-methylene-5,6,7,8-tetrahydrofolate + glycine + H2O = (6S)-5,6,7,8-tetrahydrofolate + L-serine [RHEA:15481]
Member: methylenetetrahydrofolate reductase (NADH) (EC 1.5.1.54); methylenetetrahydrofolate reductase [NAD(P)H] (EC 1.5.1.20). Genes: Y11_28131 (A0A0H3NJY2)
  (6S)-5-methyl-5,6,7,8-tetrahydrofolate + NAD(+) = (6R)-5,10-methylene-5,6,7,8-tetrahydrofolate + NADH + H(+) [RHEA:19821]
Member: formate--tetrahydrofolate ligase (EC 6.3.4.3). Genes: fhs (Y11_10191, A0A0H3NZD6)
  (6S)-5,6,7,8-tetrahydrofolate + formate + ATP = (6R)-10-formyltetrahydrofolate + ADP + phosphate [RHEA:20221]
Member: methenyltetrahydrofolate cyclohydrolase (EC 3.5.4.9); methylenetetrahydrofolate dehydrogenase (NADP(+)) (EC 1.5.1.5). Genes: folD (Y11_19651, A0A0H3NYE0)
  (6R)-5,10-methenyltetrahydrofolate + H2O = (6R)-10-formyltetrahydrofolate + H(+) [RHEA:23700]
  (6R)-5,10-methylene-5,6,7,8-tetrahydrofolate + NADP(+) = (6R)-5,10-methenyltetrahydrofolate + NADPH [RHEA:22812]
